# Cyanoamino acid metabolism - Arenibacter algicola
KEGG pathway aalg00460
Organism: Arenibacter algicola (Prokaryotes > Bacteria > Bacteroidota > Arenibacter)
Genes are placed on KEGG's reference pathway by orthology. The organism may not use every step.
Class: Metabolism > Metabolism of other amino acids

## Reactions
  L-Asparagine => L-Aspartate. L-Asparagine + H2O <=> L-Aspartate + Ammonia (R00485, EC 3.5.1.1). Catalysed by L-asparaginase: ansA (AREALGSMS7_02212).
  3-Cyano-L-alanine => gamma-Glutamyl-beta-cyanoalanine. 3-Cyano-L-alanine + L-Glutamate <=> gamma-Glutamyl-beta-cyanoalanine + H2O (R03970, EC 2.3.2.2). Catalysed by gamma-glutamyltranspeptidase / glutathione hydrolase: ggt (AREALGSMS7_04551).
  3-Aminopropiononitrile => gamma-Glutamyl-beta-aminopropiononitrile. 3-Aminopropiononitrile + L-Glutamate <=> gamma-Glutamyl-beta-aminopropiononitrile + H2O (R03971, EC 2.3.2.2). Catalysed by gamma-glutamyltranspeptidase / glutathione hydrolase: ggt.
  Dhurrin => (S)-4-Hydroxymandelonitrile. Dhurrin + H2O <=> (S)-4-Hydroxymandelonitrile + beta-D-Glucose (R10035, EC 3.2.1.21). Catalysed by beta-glucosidase: bglB (AREALGSMS7_01333), AREALGSMS7_02550; beta-glucosidase: AREALGSMS7_01899.
  Glycine <=> L-Serine. 5,10-Methylenetetrahydrofolate + Glycine + H2O <=> Tetrahydrofolate + L-Serine (R00945, EC 2.1.2.1). Catalysed by glycine hydroxymethyltransferase: glyA (AREALGSMS7_04625).
  Prunasin => Mandelonitrile. Prunasin + H2O <=> Mandelonitrile + D-Glucose (R02558, EC 3.2.1.21). Catalysed by beta-glucosidase: bglB, AREALGSMS7_02550; beta-glucosidase: AREALGSMS7_01899.
  Amygdalin => Prunasin. Prunasin + D-Glucose <=> Amygdalin + H2O (R02985, EC 3.2.1.21). Catalysed by beta-glucosidase: bglB, AREALGSMS7_02550; beta-glucosidase: AREALGSMS7_01899.
  Lotaustralin => (2R)-2-Hydroxy-2-methylbutanenitrile. Lotaustralin + H2O <=> (2R)-2-Hydroxy-2-methylbutanenitrile + beta-D-Glucose (R10039, EC 3.2.1.21). Catalysed by beta-glucosidase: bglB, AREALGSMS7_02550; beta-glucosidase: AREALGSMS7_01899.
  Linamarin => Acetone cyanohydrin. Linamarin + H2O <=> Acetone cyanohydrin + beta-D-Glucose (R10040, EC 3.2.1.21). Catalysed by beta-glucosidase: bglB, AREALGSMS7_02550; beta-glucosidase: AREALGSMS7_01899.

## Compounds on the reference map, across all species
Ammonia; Glycine; L-Aspartate; L-Serine; L-Phenylalanine; L-Tyrosine; L-Cysteine; L-Asparagine; L-Valine; Glutamate; L-Isoleucine; Formamide; Mandelonitrile; Prunasin; Hydrogen cyanide; Alanine; Linamarin; 3-Cyano-L-alanine; Acetone cyanohydrin; N-Hydroxy-L-tyrosine; (E)-2-Methylpropanal oxime; (S)-4-Hydroxymandelonitrile; (E)-4-Hydroxyphenylacetaldoxime; Dhurrin; 3-Aminopropiononitrile; gamma-Glutamyl-beta-cyanoalanine; alpha-Aminopropiononitrile; gamma-Amino-gamma-cyanobutanoate; gamma-Glutamyl-beta-aminopropiononitrile; Amygdalin; Lotaustralin; N,N-Dihydroxy-L-tyrosine; Phenylacetonitrile; (Z)-Phenylacetaldehyde oxime; (2R)-2-Hydroxy-2-methylbutanenitrile; (E)-2-Methylbutanal oxime; N-Hydroxy-L-phenylalanine; (E)-Phenylacetaldoxime; N,N-Dihydroxy-L-phenylalanine; N-Hydroxy-L-isoleucine; N,N-Dihydroxy-L-isoleucine; (Z)-2-Methylbutanal oxime; N-Hydroxy-L-valine; N,N-Dihydroxy-L-valine; (Z)-2-Methylpropanal oxime

## Related pathways
  Alanine, aspartate and glutamate metabolism; Glycine, serine and threonine metabolism; Cysteine and methionine metabolism; Valine, leucine and isoleucine biosynthesis; Tyrosine metabolism; Phenylalanine metabolism; beta-Alanine metabolism; Selenocompound metabolism; D-Amino acid metabolism; Glutathione metabolism; Nitrogen metabolism
